Organism: Solanum tuberosum
Source: MapMan bin assignment (Mercator4 v7, UniTato)

4 (1):
Soltu.DM.12G007150

3 (2):
Soltu.DM.09G028490 Soltu.DM.09G018310

Subgroup 3 (1):
Soltu.DM.12G028860

Subgroup 4 (1):
Soltu.DM.05G026400

MapMan bin: 8 > 2 > 2 > 1
Identifier: 8.2.2.1
Parent bin: Secondary metabolism > phenolics biosynthesis > flavonoid biosynthesis
Child terms with annotated genes: 8 > 2 > 2 > 1 > 4 (1); 8 > 2 > 2 > 1 > 3 (2); 8 > 2 > 2 > 1 > 1 (1); 8 > 2 > 2 > 1 > 2 (1)
